Organism: Miscanthus sinensis
Source: MapMan bin assignment (PLAZA 5.0)

Genes assigned to this bin (2):
- Misin06G325000
- Misin05G324800

MapMan bin: Coenzyme metabolism > iron-sulfur cluster assembly machinery > plastidial SUF system > transfer phase > redox-dependent regulator (BolA2)
Identifier: 7.11.1.2.6
Parent bin: Coenzyme metabolism > iron-sulfur cluster assembly machinery > plastidial SUF system > transfer phase
